EMBL GEMs Mycobacterium wolinskyi ATCC 700010: Nitrogen metabolism
Organism: Mycobacterium wolinskyi ATCC 700010
12 reactions and 14 genes.
The model file names no subsystems; reactions are grouped by the subsystem or pathway that their identifiers have in BiGG, VMH, KEGG or MetaCyc, so a group may be only a fragment of its pathway.

- Allantoin + H2O → Allantoate + H+ in the cytosol. Allantoinase (EC 3.5.2.5), encoded by WP_085141748.1 or WP_085144338.1 or WP_085146964.1 or WP_085147676.1.
- Cyanate + 3 H+ + Bicarbonate → 2 CO2 + Ammonium in the cytosol. Cyanate aminohydrolase (EC 4.2.1.104), encoded by WP_085150396.1.
- 2-Oxoglutarate + L-Glutamine + 2 H+ + 2 Reduced ferredoxin → 2 L-Glutamate + 2 Oxidized ferredoxin in the cytosol. L-glutamate ferredoxin oxidoreductase (EC 1.4.7.1), encoded by WP_085148918.1.
- CO2 + 5,10-Methylenetetrahydrofolate + NADH + Ammonium → Glycine + NAD+ + 5,6,7,8-Tetrahydrofolate in the cytosol. GLYCL 2 (EC 2.1.2.10), encoded by WP_085150558.1.
- CO2 + H2O ⇌ Carbonic acid in the cytosol. Carboxylic acid dissociation, encoded by WP_085143317.1 or WP_085147409.1.
- Menaquinol 8 [cytosol] + Nitrate [periplasm] → Menaquinone 8 [cytosol] + H2O [periplasm] + Nitrite [periplasm]. Nitrate reductase (Menaquinol-8) (periplasm) (EC 1.7.99.4), no gene assigned.
- NADH + 2 Nitric oxide + 2 O2 → H+ + NAD+ + 2 Nitrate in the cytosol. Nitric oxide dioxygenase (EC 1.14.12.17), encoded by WP_085146461.1.
- 2 H+ + Nitrate + 2 Reduced ferredoxin → H2O + Nitrite + 2 Oxidized ferredoxin in the cytosol. Ferredoxin-nitrate reductase (EC 1.7.7.2), encoded by WP_085149325.1.
- 4 H+ + 3 NADH + Nitrite → H2O + 3 NAD+ + Ammonium hydroxide in the cytosol. Nitrite reductase (NADH), encoded by WP_067852010.1 and WP_085146053.1 and WP_085146054.1.
- 4 H+ + 3 NADPH + Nitrite → H2O + 3 NADP+ + Ammonium hydroxide in the cytosol. Nitrite reductase (NADPH) (EC 1.7.1.4), encoded by WP_067852010.1 and WP_085146053.1 and WP_085146054.1.
- NADPH + 2 Nitric oxide + 2 O2 → H+ + NADP+ + 2 Nitrate in the cytosol. Nitric oxide dioxygenase (EC 1.14.12.17), encoded by WP_085146461.1.
- 2 H+ + H2O + (-)-Ureidoglycolate → CO2 + Glyoxylate + 2 Ammonium in the cytosol. Ureidoglycolate hydrolase (EC 3.5.3.19), no gene assigned.

Genes: WP_085141748.1, WP_085144338.1, WP_085146964.1, WP_085147676.1, WP_085150396.1, WP_085148918.1, WP_085150558.1, WP_085143317.1, WP_085147409.1, WP_085149325.1, WP_085146461.1, WP_067852010.1, WP_085146053.1, WP_085146054.1